# gene11666-v1.0-hybrid targets

Organism: Fragaria vesca
Source: PlantRegMap
Method: promoter scan with the factor's binding motif, no further support

Genes with the motif in their promoter (671):
gene00107-v1.0-hybrid, gene00108-v1.0-hybrid, gene00154-v1.0-hybrid, gene00191-v1.0-hybrid, gene00328-v1.0-hybrid, gene00344-v1.0-hybrid, gene00401-v1.0-hybrid, gene00548-v1.0-hybrid, gene00552-v1.0-hybrid, gene00560-v1.0-hybrid, gene00563-v1.0-hybrid, gene00610-v1.0-hybrid, gene00634-v1.0-hybrid, gene00711-v1.0-hybrid, gene00712-v1.0-hybrid, gene00746-v1.0-hybrid, gene00775-v1.0-hybrid, gene00821-v1.0-hybrid, gene00848-v1.0-hybrid, gene00903-v1.0-hybrid, gene00938-v1.0-hybrid, gene00973-v1.0-hybrid, gene00976-v1.0-hybrid, gene00977-v1.0-hybrid, gene01006-v1.0-hybrid,
gene01106-v1.0-hybrid, gene01151-v1.0-hybrid, gene01271-v1.0-hybrid, gene01308-v1.0-hybrid, gene01366-v1.0-hybrid, gene01432-v1.0-hybrid, gene01441-v1.0-hybrid, gene01549-v1.0-hybrid, gene01661-v1.0-hybrid, gene01662-v1.0-hybrid, gene01684-v1.0-hybrid, gene01731-v1.0-hybrid, gene01762-v1.0-hybrid, gene01786-v1.0-hybrid, gene01810-v1.0-hybrid, gene01824-v1.0-hybrid, gene01840-v1.0-hybrid, gene01903-v1.0-hybrid, gene01986-v1.0-hybrid, gene02160-v1.0-hybrid, gene02334-v1.0-hybrid, gene02403-v1.0-hybrid, gene02461-v1.0-hybrid, gene02493-v1.0-hybrid, gene02515-v1.0-hybrid,
gene02538-v1.0-hybrid, gene02776-v1.0-hybrid, gene03032-v1.0-hybrid, gene03039-v1.0-hybrid, gene03040-v1.0-hybrid, gene03061-v1.0-hybrid, gene03062-v1.0-hybrid, gene03288-v1.0-hybrid, gene03510-v1.0-hybrid, gene03523-v1.0-hybrid, gene03528-v1.0-hybrid, gene03621-v1.0-hybrid, gene03640-v1.0-hybrid, gene03675-v1.0-hybrid, gene03680-v1.0-hybrid, gene03681-v1.0-hybrid, gene03845-v1.0-hybrid, gene03872-v1.0-hybrid, gene03908-v1.0-hybrid, gene03936-v1.0-hybrid, gene04227-v1.0-hybrid, gene04244-v1.0-hybrid, gene04260-v1.0-hybrid, gene04356-v1.0-hybrid, gene04558-v1.0-hybrid,
gene04773-v1.0-hybrid, gene04910-v1.0-hybrid, gene05038-v1.0-hybrid, gene05100-v1.0-hybrid, gene05136-v1.0-hybrid, gene05184-v1.0-hybrid, gene05361-v1.0-hybrid, gene05389-v1.0-hybrid, gene05493-v1.0-hybrid, gene05536-v1.0-hybrid, gene05658-v1.0-hybrid, gene05768-v1.0-hybrid, gene05773-v1.0-hybrid, gene05781-v1.0-hybrid, gene05827-v1.0-hybrid, gene05883-v1.0-hybrid, gene05884-v1.0-hybrid, gene05897-v1.0-hybrid, gene05964-v1.0-hybrid, gene06094-v1.0-hybrid, gene06106-v1.0-hybrid, gene06177-v1.0-hybrid, gene06334-v1.0-hybrid, gene06335-v1.0-hybrid, gene06385-v1.0-hybrid,
gene06398-v1.0-hybrid, gene06408-v1.0-hybrid, gene06461-v1.0-hybrid, gene06488-v1.0-hybrid, gene06500-v1.0-hybrid, gene06538-v1.0-hybrid, gene06556-v1.0-hybrid, gene06570-v1.0-hybrid, gene06622-v1.0-hybrid, gene06783-v1.0-hybrid, gene06820-v1.0-hybrid, gene06884-v1.0-hybrid, gene06895-v1.0-hybrid, gene06897-v1.0-hybrid, gene07032-v1.0-hybrid, gene07033-v1.0-hybrid, gene07067-v1.0-hybrid, gene07359-v1.0-hybrid, gene07362-v1.0-hybrid, gene07392-v1.0-hybrid, gene07572-v1.0-hybrid, gene07596-v1.0-hybrid, gene07642-v1.0-hybrid, gene07706-v1.0-hybrid, gene07770-v1.0-hybrid,
gene07774-v1.0-hybrid, gene07926-v1.0-hybrid, gene07936-v1.0-hybrid, gene07961-v1.0-hybrid, gene08028-v1.0-hybrid, gene08044-v1.0-hybrid, gene08148-v1.0-hybrid, gene08157-v1.0-hybrid, gene08182-v1.0-hybrid, gene08193-v1.0-hybrid, gene08268-v1.0-hybrid, gene08298-v1.0-hybrid, gene08470-v1.0-hybrid, gene08497-v1.0-hybrid, gene08515-v1.0-hybrid, gene08519-v1.0-hybrid, gene08592-v1.0-hybrid, gene08660-v1.0-hybrid, gene08682-v1.0-hybrid, gene08692-v1.0-hybrid, gene08802-v1.0-hybrid, gene08814-v1.0-hybrid, gene08970-v1.0-hybrid, gene08984-v1.0-hybrid, gene08986-v1.0-hybrid,
gene09051-v1.0-hybrid, gene09080-v1.0-hybrid, gene09154-v1.0-hybrid, gene09189-v1.0-hybrid, gene09202-v1.0-hybrid, gene09284-v1.0-hybrid, gene09286-v1.0-hybrid, gene09287-v1.0-hybrid, gene09318-v1.0-hybrid, gene09342-v1.0-hybrid, gene09368-v1.0-hybrid, gene09369-v1.0-hybrid, gene09370-v1.0-hybrid, gene09433-v1.0-hybrid, gene09438-v1.0-hybrid, gene09486-v1.0-hybrid, gene09541-v1.0-hybrid, gene09559-v1.0-hybrid, gene09597-v1.0-hybrid, gene09629-v1.0-hybrid, gene09633-v1.0-hybrid, gene09646-v1.0-hybrid, gene09789-v1.0-hybrid, gene09795-v1.0-hybrid, gene09821-v1.0-hybrid,
gene09940-v1.0-hybrid, gene10010-v1.0-hybrid, gene10183-v1.0-hybrid, gene10204-v1.0-hybrid, gene10310-v1.0-hybrid, gene10356-v1.0-hybrid, gene10394-v1.0-hybrid, gene10451-v1.0-hybrid, gene10465-v1.0-hybrid, gene10466-v1.0-hybrid, gene10509-v1.0-hybrid, gene10525-v1.0-hybrid, gene10526-v1.0-hybrid, gene10536-v1.0-hybrid, gene10603-v1.0-hybrid, gene10618-v1.0-hybrid, gene10659-v1.0-hybrid, gene10711-v1.0-hybrid, gene10779-v1.0-hybrid, gene10785-v1.0-hybrid, gene10872-v1.0-hybrid, gene10873-v1.0-hybrid, gene11018-v1.0-hybrid, gene11065-v1.0-hybrid, gene11080-v1.0-hybrid,
gene11081-v1.0-hybrid, gene11092-v1.0-hybrid, gene11108-v1.0-hybrid, gene11109-v1.0-hybrid, gene11110-v1.0-hybrid, gene11197-v1.0-hybrid, gene11224-v1.0-hybrid, gene11256-v1.0-hybrid, gene11275-v1.0-hybrid, gene11285-v1.0-hybrid, gene11342-v1.0-hybrid, gene11402-v1.0-hybrid, gene11463-v1.0-hybrid, gene11645-v1.0-hybrid, gene11659-v1.0-hybrid, gene11660-v1.0-hybrid, gene11848-v1.0-hybrid, gene11851-v1.0-hybrid, gene11903-v1.0-hybrid, gene11995-v1.0-hybrid, gene11996-v1.0-hybrid, gene12017-v1.0-hybrid, gene12023-v1.0-hybrid, gene12088-v1.0-hybrid, gene12151-v1.0-hybrid,
gene12269-v1.0-hybrid, gene12351-v1.0-hybrid, gene12358-v1.0-hybrid, gene12404-v1.0-hybrid, gene12476-v1.0-hybrid, gene12525-v1.0-hybrid, gene12526-v1.0-hybrid, gene12619-v1.0-hybrid, gene12629-v1.0-hybrid, gene12630-v1.0-hybrid, gene12782-v1.0-hybrid, gene12837-v1.0-hybrid, gene12878-v1.0-hybrid, gene12928-v1.0-hybrid, gene13005-v1.0-hybrid, gene13058-v1.0-hybrid, gene13099-v1.0-hybrid, gene13101-v1.0-hybrid, gene13102-v1.0-hybrid, gene13104-v1.0-hybrid, gene13150-v1.0-hybrid, gene13194-v1.0-hybrid, gene13203-v1.0-hybrid, gene13235-v1.0-hybrid, gene13305-v1.0-hybrid,
gene13389-v1.0-hybrid, gene13429-v1.0-hybrid, gene13457-v1.0-hybrid, gene13461-v1.0-hybrid, gene13468-v1.0-hybrid, gene13475-v1.0-hybrid, gene13576-v1.0-hybrid, gene13579-v1.0-hybrid, gene13620-v1.0-hybrid, gene13642-v1.0-hybrid, gene13665-v1.0-hybrid, gene13732-v1.0-hybrid, gene13783-v1.0-hybrid, gene13788-v1.0-hybrid, gene13793-v1.0-hybrid, gene13961-v1.0-hybrid, gene14037-v1.0-hybrid, gene14072-v1.0-hybrid, gene14081-v1.0-hybrid, gene14087-v1.0-hybrid, gene14088-v1.0-hybrid, gene14134-v1.0-hybrid, gene14174-v1.0-hybrid, gene14213-v1.0-hybrid, gene14253-v1.0-hybrid,
gene14301-v1.0-hybrid, gene14302-v1.0-hybrid, gene14303-v1.0-hybrid, gene14441-v1.0-hybrid, gene14482-v1.0-hybrid, gene14483-v1.0-hybrid, gene14491-v1.0-hybrid, gene14536-v1.0-hybrid, gene14614-v1.0-hybrid, gene14643-v1.0-hybrid, gene14743-v1.0-hybrid, gene14796-v1.0-hybrid, gene14797-v1.0-hybrid, gene14824-v1.0-hybrid, gene14932-v1.0-hybrid, gene14933-v1.0-hybrid, gene14974-v1.0-hybrid, gene15013-v1.0-hybrid, gene15044-v1.0-hybrid, gene15092-v1.0-hybrid, gene15223-v1.0-hybrid, gene15354-v1.0-hybrid, gene15355-v1.0-hybrid, gene15403-v1.0-hybrid, gene15424-v1.0-hybrid,
gene15516-v1.0-hybrid, gene15565-v1.0-hybrid, gene15566-v1.0-hybrid, gene15761-v1.0-hybrid, gene15817-v1.0-hybrid, gene15846-v1.0-hybrid, gene15907-v1.0-hybrid, gene15955-v1.0-hybrid, gene16021-v1.0-hybrid, gene16040-v1.0-hybrid, gene16071-v1.0-hybrid, gene16100-v1.0-hybrid, gene16186-v1.0-hybrid, gene16230-v1.0-hybrid, gene16264-v1.0-hybrid, gene16270-v1.0-hybrid, gene16293-v1.0-hybrid, gene16297-v1.0-hybrid, gene16305-v1.0-hybrid, gene16355-v1.0-hybrid, gene16396-v1.0-hybrid, gene16403-v1.0-hybrid, gene16411-v1.0-hybrid, gene16466-v1.0-hybrid, gene16487-v1.0-hybrid,
gene16570-v1.0-hybrid, gene16641-v1.0-hybrid, gene16644-v1.0-hybrid, gene16646-v1.0-hybrid, gene16771-v1.0-hybrid, gene16806-v1.0-hybrid, gene16837-v1.0-hybrid, gene16881-v1.0-hybrid, gene16915-v1.0-hybrid, gene17154-v1.0-hybrid, gene17303-v1.0-hybrid, gene17304-v1.0-hybrid, gene17334-v1.0-hybrid, gene17335-v1.0-hybrid, gene17422-v1.0-hybrid, gene17532-v1.0-hybrid, gene17584-v1.0-hybrid, gene17620-v1.0-hybrid, gene17701-v1.0-hybrid, gene17718-v1.0-hybrid, gene17784-v1.0-hybrid, gene17864-v1.0-hybrid, gene17873-v1.0-hybrid, gene17980-v1.0-hybrid, gene17997-v1.0-hybrid,
gene17998-v1.0-hybrid, gene18063-v1.0-hybrid, gene18085-v1.0-hybrid, gene18213-v1.0-hybrid, gene18214-v1.0-hybrid, gene18235-v1.0-hybrid, gene18254-v1.0-hybrid, gene18261-v1.0-hybrid, gene18285-v1.0-hybrid, gene18323-v1.0-hybrid, gene18357-v1.0-hybrid, gene18420-v1.0-hybrid, gene18430-v1.0-hybrid, gene18431-v1.0-hybrid, gene18440-v1.0-hybrid, gene18441-v1.0-hybrid, gene18529-v1.0-hybrid, gene18546-v1.0-hybrid, gene18585-v1.0-hybrid, gene18610-v1.0-hybrid, gene18615-v1.0-hybrid, gene18623-v1.0-hybrid, gene18741-v1.0-hybrid, gene18782-v1.0-hybrid, gene18813-v1.0-hybrid,
gene19192-v1.0-hybrid, gene19196-v1.0-hybrid, gene19359-v1.0-hybrid, gene19491-v1.0-hybrid, gene19788-v1.0-hybrid, gene19979-v1.0-hybrid, gene20041-v1.0-hybrid, gene20116-v1.0-hybrid, gene20441-v1.0-hybrid, gene20488-v1.0-hybrid, gene20544-v1.0-hybrid, gene20596-v1.0-hybrid, gene20651-v1.0-hybrid, gene20657-v1.0-hybrid, gene20695-v1.0-hybrid, gene20741-v1.0-hybrid, gene20750-v1.0-hybrid, gene20885-v1.0-hybrid, gene20934-v1.0-hybrid, gene20935-v1.0-hybrid, gene20973-v1.0-hybrid, gene20974-v1.0-hybrid, gene21007-v1.0-hybrid, gene21025-v1.0-hybrid, gene21028-v1.0-hybrid,
gene21071-v1.0-hybrid, gene21224-v1.0-hybrid, gene21225-v1.0-hybrid, gene21288-v1.0-hybrid, gene21331-v1.0-hybrid, gene21332-v1.0-hybrid, gene21333-v1.0-hybrid, gene21334-v1.0-hybrid, gene21368-v1.0-hybrid, gene21392-v1.0-hybrid, gene21485-v1.0-hybrid, gene21490-v1.0-hybrid, gene21491-v1.0-hybrid, gene21501-v1.0-hybrid, gene21634-v1.0-hybrid, gene21702-v1.0-hybrid, gene21840-v1.0-hybrid, gene21854-v1.0-hybrid, gene21855-v1.0-hybrid, gene22067-v1.0-hybrid, gene22082-v1.0-hybrid, gene22106-v1.0-hybrid, gene22141-v1.0-hybrid, gene22159-v1.0-hybrid, gene22218-v1.0-hybrid,
gene22228-v1.0-hybrid, gene22229-v1.0-hybrid, gene22251-v1.0-hybrid, gene22263-v1.0-hybrid, gene22315-v1.0-hybrid, gene22337-v1.0-hybrid, gene22340-v1.0-hybrid, gene22341-v1.0-hybrid, gene22361-v1.0-hybrid, gene22422-v1.0-hybrid, gene22440-v1.0-hybrid, gene22457-v1.0-hybrid, gene22484-v1.0-hybrid, gene22485-v1.0-hybrid, gene22533-v1.0-hybrid, gene22606-v1.0-hybrid, gene22607-v1.0-hybrid, gene22633-v1.0-hybrid, gene22657-v1.0-hybrid, gene22685-v1.0-hybrid, gene22733-v1.0-hybrid, gene22776-v1.0-hybrid, gene22793-v1.0-hybrid, gene22822-v1.0-hybrid, gene23081-v1.0-hybrid,
gene23258-v1.0-hybrid, gene23318-v1.0-hybrid, gene23344-v1.0-hybrid, gene23350-v1.0-hybrid, gene23400-v1.0-hybrid, gene23512-v1.0-hybrid, gene23515-v1.0-hybrid, gene23516-v1.0-hybrid, gene23627-v1.0-hybrid, gene23628-v1.0-hybrid, gene23629-v1.0-hybrid, gene23780-v1.0-hybrid, gene23781-v1.0-hybrid, gene23909-v1.0-hybrid, gene23910-v1.0-hybrid, gene23950-v1.0-hybrid, gene23997-v1.0-hybrid, gene24023-v1.0-hybrid, gene24025-v1.0-hybrid, gene24026-v1.0-hybrid, gene24046-v1.0-hybrid, gene24068-v1.0-hybrid, gene24174-v1.0-hybrid, gene24328-v1.0-hybrid, gene24364-v1.0-hybrid,
gene24429-v1.0-hybrid, gene24475-v1.0-hybrid, gene24482-v1.0-hybrid, gene24534-v1.0-hybrid, gene24545-v1.0-hybrid, gene24546-v1.0-hybrid, gene24612-v1.0-hybrid, gene24668-v1.0-hybrid, gene24686-v1.0-hybrid, gene24730-v1.0-hybrid, gene24731-v1.0-hybrid, gene24884-v1.0-hybrid, gene24972-v1.0-hybrid, gene25039-v1.0-hybrid, gene25056-v1.0-hybrid, gene25142-v1.0-hybrid, gene25187-v1.0-hybrid, gene25231-v1.0-hybrid, gene25351-v1.0-hybrid, gene25352-v1.0-hybrid, gene25498-v1.0-hybrid, gene25579-v1.0-hybrid, gene25623-v1.0-hybrid, gene25649-v1.0-hybrid, gene25682-v1.0-hybrid,
gene25692-v1.0-hybrid, gene25800-v1.0-hybrid, gene25848-v1.0-hybrid, gene25888-v1.0-hybrid, gene25924-v1.0-hybrid, gene25984-v1.0-hybrid, gene26020-v1.0-hybrid, gene26105-v1.0-hybrid, gene26159-v1.0-hybrid, gene26168-v1.0-hybrid, gene26178-v1.0-hybrid, gene26185-v1.0-hybrid, gene26277-v1.0-hybrid, gene26498-v1.0-hybrid, gene26502-v1.0-hybrid, gene26553-v1.0-hybrid, gene26718-v1.0-hybrid, gene26743-v1.0-hybrid, gene26870-v1.0-hybrid, gene26920-v1.0-hybrid, gene26921-v1.0-hybrid, gene27033-v1.0-hybrid, gene27073-v1.0-hybrid, gene27137-v1.0-hybrid, gene27143-v1.0-hybrid,
gene27144-v1.0-hybrid, gene27205-v1.0-hybrid, gene27227-v1.0-hybrid, gene27342-v1.0-hybrid, gene27391-v1.0-hybrid, gene27427-v1.0-hybrid, gene27442-v1.0-hybrid, gene27530-v1.0-hybrid, gene27531-v1.0-hybrid, gene27565-v1.0-hybrid, gene27585-v1.0-hybrid, gene27600-v1.0-hybrid, gene27657-v1.0-hybrid, gene27741-v1.0-hybrid, gene27756-v1.0-hybrid, gene27794-v1.0-hybrid, gene27856-v1.0-hybrid, gene27901-v1.0-hybrid, gene27957-v1.0-hybrid, gene27962-v1.0-hybrid, gene27963-v1.0-hybrid, gene27975-v1.0-hybrid, gene28006-v1.0-hybrid, gene28060-v1.0-hybrid, gene28081-v1.0-hybrid,
gene28093-v1.0-hybrid, gene28163-v1.0-hybrid, gene28185-v1.0-hybrid, gene28218-v1.0-hybrid, gene28264-v1.0-hybrid, gene28301-v1.0-hybrid, gene28308-v1.0-hybrid, gene28373-v1.0-hybrid, gene28429-v1.0-hybrid, gene28439-v1.0-hybrid, gene28448-v1.0-hybrid, gene28522-v1.0-hybrid, gene28550-v1.0-hybrid, gene28601-v1.0-hybrid, gene28857-v1.0-hybrid, gene28859-v1.0-hybrid, gene28987-v1.0-hybrid, gene28995-v1.0-hybrid, gene29043-v1.0-hybrid, gene29044-v1.0-hybrid, gene29045-v1.0-hybrid, gene29058-v1.0-hybrid, gene29065-v1.0-hybrid, gene29113-v1.0-hybrid, gene29139-v1.0-hybrid,
gene29158-v1.0-hybrid, gene29164-v1.0-hybrid, gene29215-v1.0-hybrid, gene29216-v1.0-hybrid, gene29363-v1.0-hybrid, gene29473-v1.0-hybrid, gene29568-v1.0-hybrid, gene29646-v1.0-hybrid, gene29654-v1.0-hybrid, gene29672-v1.0-hybrid, gene29733-v1.0-hybrid, gene29801-v1.0-hybrid, gene29838-v1.0-hybrid, gene29867-v1.0-hybrid, gene29923-v1.0-hybrid, gene29932-v1.0-hybrid, gene29938-v1.0-hybrid, gene29939-v1.0-hybrid, gene29954-v1.0-hybrid, gene29971-v1.0-hybrid, gene30091-v1.0-hybrid, gene30092-v1.0-hybrid, gene30117-v1.0-hybrid, gene30126-v1.0-hybrid, gene30272-v1.0-hybrid,
gene30351-v1.0-hybrid, gene30392-v1.0-hybrid, gene30528-v1.0-hybrid, gene30611-v1.0-hybrid, gene30622-v1.0-hybrid, gene30645-v1.0-hybrid, gene30746-v1.0-hybrid, gene30786-v1.0-hybrid, gene30801-v1.0-hybrid, gene30829-v1.0-hybrid, gene30858-v1.0-hybrid, gene30868-v1.0-hybrid, gene30869-v1.0-hybrid, gene30894-v1.0-hybrid, gene30928-v1.0-hybrid, gene30930-v1.0-hybrid, gene30958-v1.0-hybrid, gene31021-v1.0-hybrid, gene31129-v1.0-hybrid, gene31167-v1.0-hybrid, gene31207-v1.0-hybrid, gene31227-v1.0-hybrid, gene31293-v1.0-hybrid, gene31363-v1.0-hybrid, gene31387-v1.0-hybrid,
gene31484-v1.0-hybrid, gene31490-v1.0-hybrid, gene31511-v1.0-hybrid, gene31557-v1.0-hybrid, gene31582-v1.0-hybrid, gene31718-v1.0-hybrid, gene31740-v1.0-hybrid, gene31902-v1.0-hybrid, gene32061-v1.0-hybrid, gene32175-v1.0-hybrid, gene32192-v1.0-hybrid, gene32193-v1.0-hybrid, gene32202-v1.0-hybrid, gene32298-v1.0-hybrid, gene32303-v1.0-hybrid, gene32379-v1.0-hybrid, gene32410-v1.0-hybrid, gene32411-v1.0-hybrid, gene32665-v1.0-hybrid, gene32674-v1.0-hybrid, gene32701-v1.0-hybrid, gene32702-v1.0-hybrid, gene33405-v1.0-hybrid, gene34000-v1.0-hybrid, gene34053-v1.0-hybrid,
gene34093-v1.0-hybrid, gene34104-v1.0-hybrid, gene34159-v1.0-hybrid, gene34197-v1.0-hybrid, gene34218-v1.0-hybrid, gene34220-v1.0-hybrid, gene34508-v1.0-hybrid, gene34509-v1.0-hybrid, gene34637-v1.0-hybrid, gene34735-v1.0-hybrid, gene34807-v1.0-hybrid, gene34849-v1.0-hybrid, gene34881-v1.0-hybrid, gene34954-v1.0-hybrid, gene35096-v1.0-hybrid, gene35125-v1.0-hybrid, gene35127-v1.0-hybrid, gene35168-v1.0-hybrid, gene35206-v1.0-hybrid, gene35229-v1.0-hybrid, gene35232-v1.0-hybrid
